Organism: Utricularia gibba
Source: PlantRegMap
Method: promoter scan with the factor's binding motif, no further support

Genes with the motif in their promoter (615):
ctg09925.g26572, ctg10821.g26678, ctg11006.g26697, ctg11702.g26764, ctg13227.g26908, ctg13473.g26928, ctg14824.g27032, ctg14955.g27044, ctg16460.g27133, ctg19051.g27309, ctg19934.g27368, ctg22359.g27475, ctg25177.g27602, Scf00001.g111, Scf00001.g137, Scf00001.g138, Scf00001.g158, Scf00001.g177, Scf00001.g222, Scf00001.g226, Scf00001.g227, Scf00001.g228, Scf00001.g290, Scf00001.g292, Scf00001.g332,
Scf00001.g353, Scf00001.g354, Scf00001.g365, Scf00001.g4, Scf00001.g53, Scf00002.g430, Scf00002.g431, Scf00002.g453, Scf00003.g615, Scf00003.g618, Scf00003.g707, Scf00003.g708, Scf00003.g741, Scf00004.g748, Scf00004.g793, Scf00004.g798, Scf00004.g829, Scf00005.g1004, Scf00005.g1008, Scf00005.g1014, Scf00005.g1015, Scf00005.g1016, Scf00005.g1050, Scf00005.g1051, Scf00005.g944,
Scf00005.g989, Scf00005.g997, Scf00005.g998, Scf00006.g1153, Scf00006.g1166, Scf00007.g1216, Scf00007.g1222, Scf00007.g1284, Scf00007.g1311, Scf00008.g1412, Scf00008.g1435, Scf00008.g1468, Scf00009.g1479, Scf00010.g1596, Scf00010.g1602, Scf00010.g1603, Scf00010.g1610, Scf00010.g1638, Scf00010.g1658, Scf00011.g1767, Scf00011.g1769, Scf00011.g1779, Scf00011.g1780, Scf00012.g1821, Scf00012.g1890,
Scf00012.g1904, Scf00012.g1933, Scf00012.g1934, Scf00013.g1954, Scf00013.g1999, Scf00013.g2055, Scf00013.g2056, Scf00013.g2061, Scf00014.g2070, Scf00014.g2139, Scf00015.g2157, Scf00015.g2213, Scf00016.g2294, Scf00016.g2295, Scf00016.g2302, Scf00016.g2353, Scf00016.g2362, Scf00017.g2466, Scf00017.g2467, Scf00018.g2524, Scf00018.g2589, Scf00018.g2608, Scf00019.g2648, Scf00019.g2724, Scf00019.g2750,
Scf00020.g2823, Scf00020.g2852, Scf00021.g2869, Scf00021.g2870, Scf00021.g2877, Scf00021.g2913, Scf00021.g2968, Scf00022.g3032, Scf00022.g3056, Scf00023.g3084, Scf00025.g3285, Scf00026.g3359, Scf00027.g3476, Scf00027.g3515, Scf00028.g3533, Scf00028.g3543, Scf00029.g3632, Scf00029.g3693, Scf00030.g3779, Scf00031.g3843, Scf00031.g3844, Scf00031.g3846, Scf00031.g3914, Scf00031.g3926, Scf00032.g3965,
Scf00032.g3994, Scf00033.g4020, Scf00033.g4049, Scf00033.g4097, Scf00033.g4098, Scf00034.g4128, Scf00034.g4186, Scf00034.g4187, Scf00035.g4207, Scf00035.g4276, Scf00035.g4277, Scf00036.g4331, Scf00036.g4342, Scf00036.g4363, Scf00037.g4376, Scf00038.g4457, Scf00038.g4476, Scf00038.g4496, Scf00039.g4585, Scf00040.g4627, Scf00040.g4640, Scf00040.g4672, Scf00040.g4691, Scf00041.g4754, Scf00041.g4755,
Scf00041.g4792, Scf00041.g4793, Scf00042.g4846, Scf00043.g4881, Scf00043.g4892, Scf00043.g4936, Scf00044.g4998, Scf00044.g5018, Scf00044.g5020, Scf00045.g5097, Scf00046.g5199, Scf00048.g5293, Scf00049.g5378, Scf00050.g5454, Scf00051.g5512, Scf00051.g5516, Scf00051.g5519, Scf00051.g5541, Scf00051.g5550, Scf00051.g5558, Scf00052.g5625, Scf00054.g5744, Scf00054.g5749, Scf00055.g5804, Scf00055.g5812,
Scf00055.g5813, Scf00055.g5820, Scf00055.g5840, Scf00056.g5899, Scf00056.g5913, Scf00056.g5914, Scf00056.g5920, Scf00056.g5922, Scf00057.g5983, Scf00057.g5990, Scf00058.g6010, Scf00058.g6011, Scf00058.g6017, Scf00058.g6018, Scf00058.g6044, Scf00058.g6049, Scf00058.g6050, Scf00059.g6074, Scf00059.g6084, Scf00059.g6091, Scf00060.g6174, Scf00060.g6180, Scf00060.g6181, Scf00060.g6182, Scf00060.g6186,
Scf00061.g6265, Scf00061.g6266, Scf00063.g6398, Scf00064.g6477, Scf00064.g6487, Scf00065.g6510, Scf00067.g6618, Scf00068.g6689, Scf00073.g6940, Scf00074.g6981, Scf00074.g7000, Scf00076.g7121, Scf00076.g7133, Scf00076.g7134, Scf00077.g7157, Scf00077.g7185, Scf00077.g7186, Scf00078.g7245, Scf00078.g7246, Scf00080.g7339, Scf00080.g7361, Scf00081.g7393, Scf00082.g7466, Scf00082.g7470, Scf00082.g7513,
Scf00082.g7521, Scf00085.g7635, Scf00085.g7653, Scf00090.g7935, Scf00092.g8020, Scf00092.g8049, Scf00095.g8210, Scf00095.g8211, Scf00095.g8213, Scf00098.g8360, Scf00098.g8369, Scf00099.g8399, Scf00101.g8494, Scf00102.g8566, Scf00102.g8594, Scf00103.g8636, Scf00103.g8641, Scf00104.g8664, Scf00104.g8665, Scf00104.g8671, Scf00104.g8672, Scf00105.g8718, Scf00107.g8826, Scf00108.g8848, Scf00108.g8859,
Scf00109.g8910, Scf00109.g8911, Scf00110.g8964, Scf00110.g8973, Scf00111.g8977, Scf00111.g8978, Scf00112.g9085, Scf00113.g9091, Scf00115.g9180, Scf00115.g9181, Scf00116.g9240, Scf00116.g9254, Scf00117.g9286, Scf00118.g9362, Scf00118.g9368, Scf00118.g9369, Scf00118.g9374, Scf00122.g9528, Scf00122.g9529, Scf00123.g9616, Scf00124.g9638, Scf00124.g9640, Scf00124.g9641, Scf00124.g9647, Scf00126.g9726,
Scf00128.g9824, Scf00129.g9852, Scf00129.g9865, Scf00130.g9895, Scf00130.g9896, Scf00130.g9911, Scf00131.g9921, Scf00131.g9955, Scf00132.g10003, Scf00132.g9998, Scf00133.g10022, Scf00134.g10060, Scf00134.g10061, Scf00138.g10209, Scf00139.g10220, Scf00139.g10227, Scf00141.g10320, Scf00143.g10372, Scf00143.g10380, Scf00148.g10549, Scf00148.g10550, Scf00148.g10555, Scf00149.g10587, Scf00149.g10588, Scf00149.g10593,
Scf00149.g10594, Scf00149.g10608, Scf00149.g10613, Scf00150.g10647, Scf00151.g10669, Scf00151.g10710, Scf00153.g10750, Scf00156.g10860, Scf00158.g10942, Scf00158.g10964, Scf00159.g11004, Scf00161.g11086, Scf00161.g11088, Scf00161.g11089, Scf00161.g11090, Scf00161.g11109, Scf00162.g11110, Scf00163.g11177, Scf00164.g11199, Scf00164.g11223, Scf00166.g11265, Scf00167.g11295, Scf00167.g11300, Scf00169.g11372, Scf00177.g11590,
Scf00177.g11595, Scf00177.g11596, Scf00178.g11622, Scf00178.g11637, Scf00178.g11639, Scf00179.g11658, Scf00180.g11697, Scf00183.g11757, Scf00185.g11806, Scf00186.g11866, Scf00188.g11930, Scf00190.g11988, Scf00190.g11989, Scf00190.g12000, Scf00190.g12001, Scf00191.g12023, Scf00192.g12049, Scf00192.g12051, Scf00192.g12064, Scf00193.g12100, Scf00194.g12128, Scf00194.g12133, Scf00194.g12134, Scf00197.g12224, Scf00199.g12299,
Scf00199.g12305, Scf00199.g12319, Scf00201.g12366, Scf00201.g12373, Scf00203.g12438, Scf00207.g12571, Scf00216.g12864, Scf00217.g12890, Scf00222.g13035, Scf00222.g13057, Scf00229.g13254, Scf00235.g13422, Scf00238.g13497, Scf00240.g13546, Scf00241.g13556, Scf00241.g13577, Scf00241.g13578, Scf00242.g13591, Scf00244.g13625, Scf00244.g13626, Scf00244.g13648, Scf00246.g13692, Scf00248.g13724, Scf00248.g13726, Scf00249.g13759,
Scf00250.g13768, Scf00250.g13783, Scf00255.g13920, Scf00257.g13967, Scf00257.g13968, Scf00258.g13977, Scf00259.g14002, Scf00261.g14055, Scf00262.g14076, Scf00262.g14077, Scf00265.g14149, Scf00265.g14151, Scf00268.g14230, Scf00271.g14289, Scf00271.g14293, Scf00271.g14295, Scf00274.g14377, Scf00275.g14398, Scf00277.g14470, Scf00286.g14695, Scf00287.g14702, Scf00294.g14866, Scf00294.g14867, Scf00295.g14872, Scf00296.g14913,
Scf00296.g14932, Scf00297.g14967, Scf00303.g15070, Scf00304.g15087, Scf00306.g15153, Scf00307.g15174, Scf00307.g15175, Scf00308.g15186, Scf00311.g15224, Scf00314.g15281, Scf00314.g15286, Scf00318.g15362, Scf00321.g15433, Scf00325.g15504, Scf00329.g15601, Scf00329.g15602, Scf00333.g15672, Scf00337.g15771, Scf00340.g15819, Scf00340.g15824, Scf00341.g15865, Scf00344.g15902, Scf00351.g16049, Scf00362.g16295, Scf00363.g16306,
Scf00365.g16345, Scf00371.g16434, Scf00371.g16455, Scf00382.g16670, Scf00384.g16703, Scf00384.g16714, Scf00385.g16724, Scf00387.g16761, Scf00387.g16762, Scf00390.g16813, Scf00392.g16846, Scf00392.g16847, Scf00393.g16877, Scf00398.g16971, Scf00405.g17097, Scf00405.g17108, Scf00405.g17109, Scf00410.g17188, Scf00411.g17208, Scf00411.g17213, Scf00416.g17304, Scf00416.g17310, Scf00416.g17311, Scf00425.g17450, Scf00427.g17475,
Scf00428.g17509, Scf00432.g17564, Scf00432.g17571, Scf00434.g17608, Scf00438.g17680, Scf00440.g17714, Scf00443.g17759, Scf00448.g17845, Scf00448.g17846, Scf00448.g17854, Scf00454.g17957, Scf00457.g18013, Scf00472.g18224, Scf00474.g18270, Scf00475.g18274, Scf00481.g18355, Scf00481.g18358, Scf00483.g18395, Scf00488.g18499, Scf00489.g18533, Scf00493.g18564, Scf00493.g18580, Scf00506.g18768, Scf00509.g18791, Scf00514.g18879,
Scf00518.g18934, Scf00536.g19151, Scf00536.g19158, Scf00537.g19170, Scf00541.g19239, Scf00543.g19251, Scf00543.g19267, Scf00557.g19430, Scf00570.g19586, Scf00574.g19640, Scf00574.g19652, Scf00577.g19683, Scf00578.g19699, Scf00598.g19923, Scf00599.g19939, Scf00602.g19966, Scf00603.g19992, Scf00623.g20165, Scf00625.g20191, Scf00635.g20310, Scf00640.g20350, Scf00648.g20440, Scf00648.g20442, Scf00649.g20458, Scf00652.g20485,
Scf00666.g20630, Scf00668.g20652, Scf00674.g20712, Scf00681.g20755, Scf00687.g20793, Scf00687.g20802, Scf00687.g20807, Scf00690.g20844, Scf00693.g20863, Scf00698.g20918, Scf00704.g20977, Scf00706.g20997, Scf00709.g21022, Scf00709.g21026, Scf00710.g21043, Scf00721.g21142, Scf00735.g21272, Scf00745.g21366, Scf00745.g21373, Scf00749.g21400, Scf00750.g21414, Scf00753.g21434, Scf00755.g21461, Scf00758.g21486, Scf00758.g21487,
Scf00760.g21500, Scf00765.g21552, Scf00769.g21594, Scf00769.g21595, Scf00770.g21605, Scf00775.g21640, Scf00779.g21678, Scf00782.g21705, Scf00787.g21765, Scf00789.g21774, Scf00808.g21934, Scf00814.g21978, Scf00818.g22011, Scf00834.g22112, Scf00836.g22119, Scf00849.g22243, Scf00871.g22383, Scf00888.g22502, Scf00888.g22503, Scf00906.g22634, Scf00907.g22641, Scf00936.g22819, Scf00946.g22873, Scf00947.g22879, Scf00948.g22890,
Scf00953.g22929, Scf00964.g22998, Scf00974.g23051, Scf00975.g23055, Scf00978.g23075, Scf00994.g23164, Scf01012.g23253, Scf01014.g23259, Scf01029.g23351, Scf01062.g23532, Scf01063.g23536, Scf01117.g23789, Scf01138.g23890, Scf01139.g23894, Scf01139.g23895, Scf01144.g23923, Scf01148.g23933, Scf01162.g24004, Scf01206.g24162, Scf01242.g24283, Scf01256.g24319, Scf01328.g24532, Scf01349.g24588, Scf01363.g24622, Scf01363.g24623,
Scf01364.g24628, Scf01388.g24677, Scf01420.g24770, Scf01420.g24771, Scf01438.g24815, Scf01445.g24836, Scf01452.g24845, Scf01465.g24879, Scf01491.g24925, Scf01508.g24965, Scf01535.g25015, Scf01625.g25149, Scf01631.g25157, Scf01689.g25236, Scf01713.g25265, Scf01713.g25266, Scf01732.g25287, Scf01758.g25311, Scf01809.g25372, Scf01864.g25432, Scf01866.g25434, Scf01868.g25436, Scf01896.g25467, Scf01896.g25468, Scf01946.g25511,
Scf02043.g25593, Scf02104.g25650, Scf02208.g25714, Scf02278.g25752, Scf02292.g25765, Scf02355.g25800, Scf02454.g25855, Scf02531.g25904, Scf03009.g26086, Scf03485.g26230, Scf03658.g26266, Scf03789.g26294, Scf03857.g26307, Scf03866.g26314, Scf03917.g26323

Regulon: Scf00177.g11593 targets
